Protein digestion and absorption - Symphalangus syndactylus (siamang)
KEGG pathway ssyn04974
Organism: Symphalangus syndactylus (siamang) (Eukaryotes > Animals > Mammals > Primates)
Genes are placed on KEGG's reference pathway by orthology. The organism may not use every step.
Class: Organismal Systems > Digestive system

[Interactions and regulation (reference wiring, genes placed by orthology)]
  Hydrochloric acid activates 129482951 [PGA] group (129482951 [PGA], 129483001 [PGA], 129483055 [PGA], 129483111 [PGA]).

[Genes]
  DPP4 (129489426): dipeptidyl-peptidase 4 [K01278; EC 3.4.14.5]
  PRCP (129484687): lysosomal Pro-X carboxypeptidase [K01285; EC 3.4.16.2]
  CPB1 (129466135): carboxypeptidase B [K01291; EC 3.4.17.2]
  CPA2 (129484033): carboxypeptidase A2 [K01298; EC 3.4.17.15]
  CPB2 (129463694): carboxypeptidase B2 [K01300; EC 3.4.17.20]
  129493262: chymotrypsin [K01310; EC 3.4.21.1]
  129485106: trypsin [K01312; EC 3.4.21.4]
  129485107: trypsin [K01312; EC 3.4.21.4]
  129485108: trypsin [K01312; EC 3.4.21.4]
  129485111: trypsin [K01312; EC 3.4.21.4]
  129485112: trypsin [K01312; EC 3.4.21.4]
  CELA3A (129472272): pancreatic endopeptidase E [K01345; EC 3.4.21.70]
  CELA2B (129472513): pancreatic elastase II [K01346; EC 3.4.21.71]
  CELA2A (129472515): pancreatic elastase II [K01346; EC 3.4.21.71]
  MME (134732900): neprilysin [K01389; EC 3.4.24.11]
  MEP1A (129473312): meprin A [K01395; EC 3.4.24.18]
  FXYD2 (129479717): sodium/potassium-transporting ATPase subunit gamma (FXYD domain-containing ion transport regulator 2) [K01538]
  ATP1A3 (129466498): sodium/potassium-transporting ATPase subunit alpha [K01539; EC 7.2.2.13]
  ATP1A1 (134733840): sodium/potassium-transporting ATPase subunit alpha [K01539; EC 7.2.2.13]
  134734442: sodium/potassium-transporting ATPase subunit alpha [K01539; EC 7.2.2.13]
  ATP1A2 (134734443): sodium/potassium-transporting ATPase subunit alpha [K01539; EC 7.2.2.13]
  ATP1B1 (129464978): sodium/potassium-transporting ATPase subunit beta [K01540]
  ATP1B2 (129470102): sodium/potassium-transporting ATPase subunit beta [K01540]
  ATP1B4 (129476082): sodium/potassium-transporting ATPase subunit beta [K01540]
  ATP1B3 (129491209): sodium/potassium-transporting ATPase subunit beta [K01540]
  KCNE3 (129484616): potassium voltage-gated channel Isk-related subfamily E member 3 [K04897]
  KCNK5 (129473391): potassium channel subfamily K member 5 [K04916]
  KCNQ1 (129479138): potassium voltage-gated channel KQT-like subfamily member 1 [K04926]
  KCNN4 (129466178): potassium intermediate/small conductance calcium-activated channel subfamily N member 4 [K04945]
  KCNJ13 (129488592): potassium inwardly-rectifying channel subfamily J member 13 [K05006]
  SLC6A19 (129464835): solute carrier family 6 (neurotransmitter transporter) member 19 [K05334]
  SLC1A1 (129490433): solute carrier family 1 (neuronal/epithelial high affinity glutamate transporter), member 1 [K05612]
  SLC1A5 (129459361): solute carrier family 1 (neutral amino acid transporter), member 5 [K05616]
  SLC8A2 (129459644): solute carrier family 8 (sodium/calcium exchanger) [K05849]
  SLC8A1 (129462847): solute carrier family 8 (sodium/calcium exchanger) [K05849]
  SLC8A3 (129487722): solute carrier family 8 (sodium/calcium exchanger) [K05849]
  129482951: pepsin A [K06002; EC 3.4.23.1]
  129483001: pepsin A [K06002; EC 3.4.23.1]
  129483055: pepsin A [K06002; EC 3.4.23.1]
  129483111: pepsin A [K06002; EC 3.4.23.1]
  COL1A1 (129469925): collagen type I alpha [K06236]
  COL1A2 (129479484): collagen type I alpha [K06236]
  COL4A2 (129463942): collagen type IV alpha [K06237]
  COL4A1 (129463943): collagen type IV alpha [K06237]
  COL4A6 (129475582): collagen type IV alpha [K06237]
  COL4A5 (129475583): collagen type IV alpha [K06237]
  COL4A4 (129488519): collagen type IV alpha [K06237]
  COL4A3 (129488520): collagen type IV alpha [K06237]
  COL6A1 (129483115): collagen type VI alpha [K06238]
  COL6A2 (129483116): collagen type VI alpha [K06238]
  COL6A3 (129488625): collagen type VI alpha [K06238]
  COL6A6 (129491319): collagen type VI alpha [K06238]
  COL6A5 (129491321): collagen type VI alpha [K06238]
  129491657: collagen type VI alpha [K06238]
  SLC3A2 (129490136): solute carrier family 3, member 2 [K06519]
  COL18A1 (129483107): collagen type XVIII alpha [K06823]
  COL17A1 (129462664): collagen type XVII alpha [K07603]
  COL9A2 (129468991): collagen type IX alpha [K08131]
  COL9A1 (129469928): collagen type IX alpha [K08131]
  COL9A3 (129474265): collagen type IX alpha [K08131]
  COL14A1 (129486757): collagen type XIV alpha [K08133]
  COL15A1 (129479114): collagen type XV alpha [K08135]
  SLC16A10 (129472076): MFS transporter, MCT family, solute carrier family 16 (monocarboxylic acid transporters), member 10 [K08187]
  CPA1 (129485007): carboxypeptidase A1 [K08779; EC 3.4.17.1]
  CPA3 (129465898): carboxypeptidase A3 [K08780; EC 3.4.17.1]
  CTRL (129492546): chymotrypsin-like protease [K09632; EC 3.4.21.-]
  ACE2 (129476374): angiotensin-converting enzyme 2 [K09708; EC 3.4.17.23]
  SLC9A3 (129464749): solute carrier family 9 (sodium/hydrogen exchanger), member 3 [K12040]
  SLC7A8 (129489351): solute carrier family 7 (L-type amino acid transporter), member 8 [K13781]
  SLC7A7 (129489369): solute carrier family 7 (L-type amino acid transporter), member 7 [K13867]
  SLC7A9 (129459864): solute carrier family 7 (L-type amino acid transporter), member 9/15 [K13868]
  SLC15A1 (129463709): solute carrier family 15 (oligopeptide transporter), member 1 [K14206]
  SLC38A2 (129465663): solute carrier family 38 (sodium-coupled neutral amino acid transporter), member 2 [K14207]
  XPNPEP2 (129475818): Xaa-Pro aminopeptidase 2 [K14208; EC 3.4.11.9]
  SLC36A4 (129484765): (RefSeq) neutral amino acid uniporter 4 isoform X1 [K14209]
  SLC36A1 (129486139): (RefSeq) proton-coupled amino acid transporter 1 isoform X1 [K14209]
  SLC36A2 (129486141): (RefSeq) proton-coupled amino acid transporter 2 isoform X1 [K14209]
  SLC36A3 (129486142): (RefSeq) proton-coupled amino acid transporter 3 isoform X2 [K14209]
  SLC3A1 (129462575): solute carrier family 3 (neutral and basic amino acid transporter), member 1 [K14210]
  ELN (129489765): elastin [K14211]
  COL13A1 (129480593): collagen type XIII alpha [K16617]
  COL7A1 (129482213): collagen type VII alpha [K16628]
  COL21A1 (129473415): collagen type XXI alpha [K16629]
  COL22A1 (129486852): collagen type XXII alpha [K16630]
  COL10A1 (129472423): collagen type X alpha [K19479]
  COL2A1 (129491162): collagen type II alpha [K19719]
  COL3A1 (129488161): collagen type III alpha [K19720]
  COL8A2 (129468937): collagen type VIII alpha [K23455]
  COL8A1 (129471359): collagen type VIII alpha [K23455]
  COL28A1 (129479468): collagen type XXVIII alpha [K23619]
  COL23A1 (129485932): collagen type XXIII alpha [K24355]
  COL25A1 (129492004): collagen type XXV alpha [K24356]
  COL20A1 (129474264): collagen type XX alpha [K24357]
